# DNA damage response > homologous recombination repair (HR) > single-strand annealing (SSA) pathway > protein factor (RAD51B)

Organism: Salvia bowleyana
Source: MapMan bin assignment (PLAZA 5.0)

Genes assigned to this bin (1):
- SalBow3G3212

Identifier: 14.3.8.1
Parent bin: DNA damage response > homologous recombination repair (HR) > single-strand annealing (SSA) pathway
